CTP biosynthesis via salvage pathway in Pantoea rodasii

Class: Pyrimidine metabolism. Proteins placed by automatic annotation (unreviewed entries).

Sub-pathway: CTP from cytidine
Step 1 of 3: uridine/cytidine kinase (EC 2.7.1.48). Genes: udk (PRCB_07030, A0A2M9WG09)
  uridine + ATP = UMP + ADP + H(+) [RHEA:16825]
  cytidine + ATP = CMP + ADP + H(+) [RHEA:24674]
